Vancomycin resistance - Pseudoalteromonas phenolica
KEGG pathway pphe01502
Organism: Pseudoalteromonas phenolica (Prokaryotes > Bacteria > other Gammaproteobacteria > Pseudoalteromonas)
Derived from the reference map by orthology, which does not show that the pathway is active here.
Class: Human Diseases > Drug resistance: antimicrobial

[Genes]
PP2015_1131: D-alanylalanine synthetase [K01921; EC 6.3.2.4]
PP2015_362: D-alanine--D-alanine ligase [K01921; EC 6.3.2.4]
PP2015_266: Alanine racemase [K01775; EC 5.1.1.1]
PP2015_356: UDP-N-acetylmuramoyl-tripeptide--D-alanyl-D-alanine ligase [K01929; EC 6.3.2.10]
PP2015_357: Phospho-N-acetylmuramoyl-pentapeptide-transferase [K01000; EC 2.7.8.13]
PP2015_360: UDP-N-acetylglucosamine--N-acetylmuramyl-(pentapeptide) pyrophosphoryl-undecaprenol N-acetylglucosamine transferase [K02563; EC 2.4.1.227]
